Pathway: Base excision repair - Rhodanobacter thiooxydans
KEGG pathway rth03410
Organism: Rhodanobacter thiooxydans (Prokaryotes > Bacteria > other Gammaproteobacteria > Rhodanobacter)
The steps and any description are KEGG's general ones. This genome's genes are matched to them by orthology.
Class: Genetic Information Processing > Replication and repair

## Genes
- nth (LRK53_08200): endonuclease III [K10773; EC 3.2.2.-, 4.2.99.18]
- ung (LRK53_03730): uracil-DNA glycosylase [K03648; EC 3.2.2.27]
- mutY (LRK53_15255): A/G-specific adenine glycosylase [K03575; EC 3.2.2.31]
- LRK53_14140: DNA-3-methyladenine glycosylase [K03652; EC 3.2.2.21]
- mutM (LRK53_03605): bifunctional DNA-formamidopyrimidine glycosylase/DNA-(apurinic or apyrimidinic site) lyase [K10563; EC 3.2.2.23, 4.2.99.18]
- LRK53_11260: DNA-3-methyladenine glycosylase [K01247; EC 3.2.2.21]
- LRK53_12520: helix-turn-helix domain-containing protein [K13529; EC 3.2.2.21]
- LRK53_03005: DNA-3-methyladenine glycosylase I [K01246; EC 3.2.2.20]
- LRK53_06530: mismatch-specific DNA-glycosylase [K03649; EC 3.2.2.28]
- LRK53_02070: hypothetical protein [K21929; EC 3.2.2.27]
- xth (LRK53_02400): exodeoxyribonuclease III [K01142; EC 3.1.11.2]
- LRK53_17880: exodeoxyribonuclease III [K01142; EC 3.1.11.2]
- polA (LRK53_01570): DNA polymerase I [K02335; EC 2.7.7.7]
- LRK53_09835: DHHA1 domain-containing protein [K07462; EC 3.1.-.-]
- LRK53_18145: DHHA1 domain-containing protein [K07462; EC 3.1.-.-]
- ligB (LRK53_03765): NAD-dependent DNA ligase LigB [K01972; EC 6.5.1.2]
- ligA (LRK53_11560): NAD-dependent DNA ligase LigA [K01972; EC 6.5.1.2]
